Organism: Acidothermus cellulolyticus 11B. Proteins placed by automatic annotation (unreviewed entries).

Sub-pathway: (S)-tetrahydrodipicolinate from L-aspartate
Step 1 of 4: aspartate kinase (EC 2.7.2.4). Genes: Acel_2012 (A0LWH4)
  L-aspartate + ATP = 4-phospho-L-aspartate + ADP [RHEA:23776]
Step 2 of 4: aspartate-semialdehyde dehydrogenase (EC 1.2.1.11). Genes: asd (Acel_2011, A0LWH3)
  L-aspartate 4-semialdehyde + phosphate + NADP(+) = 4-phospho-L-aspartate + NADPH + H(+) [RHEA:24284]
Step 4 of 4: 4-hydroxy-tetrahydrodipicolinate reductase (EC 1.17.1.8). Genes: dapB (Acel_1506, A0LV18)
  (S)-2,3,4,5-tetrahydrodipicolinate + NAD(+) + H2O = (2S,4S)-4-hydroxy-2,3,4,5-tetrahydrodipicolinate + NADH + H(+) [RHEA:35323]
  (S)-2,3,4,5-tetrahydrodipicolinate + NADP(+) + H2O = (2S,4S)-4-hydroxy-2,3,4,5-tetrahydrodipicolinate + NADPH + H(+) [RHEA:35331]

Sub-pathway: L-lysine from DL-2,6-diaminopimelate
Step 1 of 1: diaminopimelate decarboxylase (EC 4.1.1.20). Genes: lysA (Acel_0629, A0LSJ2)
  meso-2,6-diaminopimelate + H(+) = L-lysine + CO2 [RHEA:15101]

Pathway: L-lysine biosynthesis via DAP pathway (amino-acid biosynthesis) in Acidothermus cellulolyticus 11B.
